Organism: Piliocolobus tephrosceles. Proteins placed by automatic annotation (unreviewed entries).

Sub-pathway: 5,6,7,8-tetrahydrofolate from 7,8-dihydrofolate
Step 1 of 1: dihydrofolate reductase (EC 1.5.1.3). Genes: LOC111541043 (A0A8C9GL29), DUS4L (A0A8C9IZI9)
  (6S)-5,6,7,8-tetrahydrofolate + NADP(+) = 7,8-dihydrofolate + NADPH + H(+) [RHEA:15009]

Pathway: tetrahydrofolate biosynthesis (cofactor biosynthesis) in Piliocolobus tephrosceles.
